Glycerophospholipid metabolism in Lysobacter enzymogenes

Class: Membrane lipid metabolism. Proteins placed by automatic annotation (unreviewed entries).

Member: glycerol-3-phosphate dehydrogenase [NAD(P)(+)] (EC 1.1.1.94); glycerol-3-phosphate dehydrogenase (NAD(+)) (EC 1.1.1.8). Genes: gpsA (GLE_5030, A0A0S2DPJ7)
  sn-glycerol 3-phosphate + NAD(+) = dihydroxyacetone phosphate + NADH + H(+) [RHEA:11092]
  sn-glycerol 3-phosphate + NADP(+) = dihydroxyacetone phosphate + NADPH + H(+) [RHEA:11096]
